(R,R)-butane-2,3-diol biosynthesis in Kosakonia oryziphila

Class: Polyol metabolism. Proteins placed by automatic annotation (unreviewed entries).

Sub-pathway: (R,R)-butane-2,3-diol from pyruvate
Step 2 of 3: acetolactate decarboxylase (EC 4.1.1.5). Genes: GA0061070_102862 (A0A1C4EZM6)
  (2S)-2-acetolactate + H(+) = (R)-acetoin + CO2 [RHEA:21580]
